Organism: Zea mays
Source: MapMan bin assignment (MapMan store resource 537)

ATP-dependent metalloprotease (5):
- LOC100382151 (uncharacterized LOC100382151)
- LOC100384366 (ATP-dependent zinc metalloprotease FTSH 4 mitochondrial)
- LOC100502173 (ATP-dependent zinc metalloprotease FTSH 11 chloroplastic/mitochondrial)
- LOC103635431 (ATP-dependent zinc metalloprotease FTSH 5, mitochondrial)
- LOC103636076 (ATP-dependent zinc metalloprotease FTSH 9, chloroplastic/mitochondrial)

MapMan bin: Protein homeostasis > proteolysis > metallopeptidase activities > FtsH endopeptidase activities > FtsH mitochondrial protease complexes > i-AAA protease activities
Identifier: 19.4.5.8.1.1
Parent bin: Protein homeostasis > proteolysis > metallopeptidase activities > FtsH endopeptidase activities > FtsH mitochondrial protease complexes
Child terms with annotated genes: Protein homeostasis > proteolysis > metallopeptidase activities > FtsH endopeptidase activities > FtsH mitochondrial protease complexes > i-AAA protease activities > ATP-dependent metalloprotease (FtsH4/11) (5)
